CTP biosynthesis via de novo pathway in Pseudomonas abietaniphila

Class: Pyrimidine metabolism. Proteins placed by automatic annotation (unreviewed entries).

Sub-pathway: UDP from UMP (UMPK route)
Step 1 of 1: UMP kinase (EC 2.7.4.22). Genes: pyrH (SAMN05216605_105222, A0A1G8AZX5)
  UMP + ATP = UDP + ADP [RHEA:24400]

Sub-pathway: CTP from UDP
Step 2 of 2: CTP synthase (glutamine hydrolyzing) (EC 6.3.4.2). Genes: SAMN05216605_12253 (A0A1G8RF49)
  UTP + L-glutamine + ATP + H2O = CTP + L-glutamate + ADP + phosphate + 2 H(+) [RHEA:26426]
Step 2 of 2: CTP synthase (glutamine hydrolyzing) (EC 6.3.4.2). Genes: pyrG (SAMN05216605_105206, A0A1G8AXR8)
  UTP + L-glutamine + ATP + H2O = CTP + L-glutamate + ADP + phosphate + 2 H(+) [RHEA:26426]
  UTP + NH4(+) + ATP = CTP + ADP + phosphate + 2 H(+) [RHEA:16597]
  L-glutamine + H2O = L-glutamate + NH4(+) [RHEA:15889]
